S-adenosyl-L-methionine biosynthesis

Organism: Chromochloris zofingiensis
Source: CzofingiensisCyc enzyme list, placed on PMN pathways by enzyme name (computationally predicted pathway/genome database)

Identifier: SAM-PWY
Synonyms: S-adenosylmethionine biosynthesis
Pathway class: S-adenosyl-L-methionine Biosynthesis
Part of: L-methionine salvage cycle I (bacteria and plants); L-methionine salvage cycle II (plants)
Linked pathways: L-methionine -> L-methionine biosynthesis I
Evidence in the reference record: experimental

Summary (from the reference record of this pathway):
The biosynthesis of S-adenosylmethionine (SAM), an important methyl donor, is from methionine. The condensation of methionine and ATP results in a positively charged and thus active sulfonium ion in SAM, and consequently the bounded methyl group can be easily transferred to methyl acceptors.

Steps:
1. ATP + L-methionine + H2O => S-adenosyl-L-methionine + phosphate + diphosphate (EC 2.5.1.6; S-ADENMETSYN-RXN)
   enzyme: methionine adenosyltransferase, encoded by Cz15g18200, Cz05g24030

Genes (2): Cz15g18200, Cz05g24030
